Organism: Utricularia gibba
Source: MapMan bin assignment (PLAZA 5.0)

Genes assigned to this bin (2):
- unitig_22.g6528
- unitig_8.g3947

MapMan bin: Vesicle trafficking > post-Golgi trafficking > vesicle tethering > TRAPP-II complex-specific components > plant-specific component TRIPP
Identifier: 22.3.4.6.5
Parent bin: Vesicle trafficking > post-Golgi trafficking > vesicle tethering > TRAPP-II complex-specific components
